Fatty Acid Degradation in Brachybacterium massiliense mt5
Subsystem of EMBL GEMs Brachybacterium massiliense mt5, a genome-scale metabolic model of Brachybacterium massiliense mt5. It holds 3 reactions and 2 genes.
The model file names no subsystems; reactions are grouped by the subsystem or pathway that their identifiers have in BiGG, VMH, KEGG or MetaCyc, so a group may be only a fragment of its pathway.

1. Acyl-CoA dehydrogenase (butanoyl-CoA), EC 1.3.99.2
   Crotonoyl-CoA + H+ + NADH → Butanoyl-CoA + NAD+  (cytosol)
   Genes: WP_087484356.1

2. Acyl-CoA dehydrogenase (hexanoyl-CoA), EC 1.3.1.44
   H+ + Trans-Hex-2-enoyl-CoA + NADH → Hexanoyl-CoA (n-C6:0CoA) + NAD+  (cytosol)
   Genes: WP_087484356.1

3. Fatty acid  CoA ligase  tetradecanoate
   ATP + CoA + Tetradecanoate (n-C14:0) → AMP + Diphosphate + Tetradecanoyl-CoA (n-C14:0CoA)  (cytosol)
   Genes: WP_087486360.1

Genes: WP_087484356.1, WP_087486360.1